Organism: Davidia involucrata
Source: MapMan bin assignment (PLAZA 5.0)

Genes assigned to this bin (3):
- Dinv41379
- Dinv42855
- Dinv43245

MapMan bin: Protein homeostasis > proteolysis > metallopeptidase activities > aminopeptidase activities > M17-class leucyl aminopeptidase (LAP)
Identifier: 19.4.5.6.3
Parent bin: Protein homeostasis > proteolysis > metallopeptidase activities > aminopeptidase activities
